Organism: Sus scrofa

Inferred computationally, by protein orthology, from the curated human pathway; names of forms and residue numbers follow that pathway's proteins.

Steps in order:

Step 1. RCHY1 binds POLH
Inputs: RCHY1 + POLH
Outputs: POLH:RCHY1
Compartment: nucleoplasm
Where:
  POLH:RCHY1 = complex of RCHY1, POLH
Evidence (PubMed): 20008555
Next: step 2

Step 2. RCHY1 monoubiquitinates POLH
Inputs: POLH:RCHY1 + 4 Ubiquitin
Outputs: MonoUb:K682,K686,K694,K709-POLH + RCHY1
Compartment: nucleoplasm
Catalysed by: POLH:RCHY1, ubiquitin-protein transferase activity (active unit: RCHY1) (EC 6.3.2.19)
Where:
  Ubiquitin = any of RPS27A(1-76), UBA52(1-76), UBC(1-76)
  MonoUb:K682,K686,K694,K709-POLH = complex of MonoUb-K682,K686,K694,K709-POLH, 4 Ubiquitin
  MonoUb-K682,K686,K694,K709-POLH: with ubiquitinylated lysine at 682, ubiquitinylated lysine at 686, ubiquitinylated lysine at 694, ubiquitinylated lysine at 709
Evidence (PubMed): 20159558, 21791603

Step 3. Binding of Pol eta to lesioned DNA template
Inputs: POLH + MonoUb:K164-PCNA:RPA:RFC:TT-CPD-DNA Template
Outputs: POLH:MonoUb:K164-PCNA:RPA:RFC:TT-CPD-DNA Template
Compartment: nucleoplasm
Negative regulators: RCHY1
Where:
  MonoUb:K164-PCNA:RPA:RFC:TT-CPD-DNA Template = complex of Ghost homologue of TT-CPD-DNA Template, MonoUb:K164-PCNA:RPA:RFC
  MonoUb:K164-PCNA:RPA:RFC = complex of MonoUb:K164-PCNA homotrimer, RFC Heteropentamer, RPA heterotrimer
  MonoUb:K164-PCNA homotrimer = complex of 2 PCNA, MonoUb:K164-PCNA
  MonoUb:K164-PCNA = complex of MonoUb-K164-PCNA, Ubiquitin
  MonoUb-K164-PCNA: with ubiquitinylated lysine at 164
  RFC Heteropentamer = complex of RFC5, RFC2, RFC4, RFC3, RFC1
  RPA heterotrimer = complex of RPA2, RPA1, RPA3
  POLH:MonoUb:K164-PCNA:RPA:RFC:TT-CPD-DNA Template = complex of POLH, MonoUb:K164-PCNA:RPA:RFC:TT-CPD-DNA Template
Evidence (PubMed): 10856253, 15149598
Follows, from another pathway: RAD18:UBE2B or RBX1:CUL4:DDB1:DTL monoubiquitinates PCNA
Next: step 4

Step 4. Insertion of correct bases opposite the lesion by POLH
Inputs: POLH:MonoUb:K164-PCNA:RPA:RFC:TT-CPD-DNA Template + 2 dATP
Outputs: 2 PPi + POLH:MonoUb:K164-PCNA:RPA:RFC:(TT-CPD:AA)-DNA Template
Compartment: nucleoplasm
Catalysed by: POLH:MonoUb:K164-PCNA:RPA:RFC:TT-CPD-DNA Template, DNA-directed DNA polymerase activity (active unit: POLH) (EC 2.7.7.7)
Where:
  POLH:MonoUb:K164-PCNA:RPA:RFC:(TT-CPD:AA)-DNA Template = complex of MonoUb:K164-PCNA:RPA:RFC:(TT-CPD:AA)-DNA Template, POLH
  MonoUb:K164-PCNA:RPA:RFC:(TT-CPD:AA)-DNA Template = complex of MonoUb:K164-PCNA homotrimer, Ghost homologue of (TT-CPD:AA)-DNA Template, RFC Heteropentamer, RPA heterotrimer
Evidence (PubMed): 10856253, 10801132
Next: step 5

Step 5. Elongation by POLH
Inputs: POLH:MonoUb:K164-PCNA:RPA:RFC:(TT-CPD:AA)-DNA Template + dNTP
Outputs: PPi + POLH:MonoUb:K164-PCNA:RPA:RFC:(TT-CPD:AA-polydNMP)-DNA Template
Compartment: nucleoplasm
Catalysed by: POLH:MonoUb:K164-PCNA:RPA:RFC:(TT-CPD:AA)-DNA Template, DNA-directed DNA polymerase activity (active unit: POLH) (EC 2.7.7.7)
Where:
  dNTP = 2'-deoxyribonucleoside triphosphate
  POLH:MonoUb:K164-PCNA:RPA:RFC:(TT-CPD:AA-polydNMP)-DNA Template = complex of Ghost homologue of (TT-CPD:AA-polydNMP)-DNA Template, MonoUb:K164-PCNA:RPA:RFC, POLH
Evidence (PubMed): 10856253, 10801132
Next: step 6
Leads on, in another pathway, to: Termination of translesion DNA synthesis; TRIM25 binds monoUb:164-PCNA

Step 6. SPRTN binds monoUb:K164-PCNA associated with POLH
Inputs: SPRTN + POLH:MonoUb:K164-PCNA:RPA:RFC:(TT-CPD:AA-polydNMP)-DNA Template
Outputs: SPRTN:POLH:MonoUb:K164-PCNA:RPA:RFC:(TT-CPD:AA-polydNMP)-DNA Template
Compartment: nucleoplasm
Where:
  SPRTN:POLH:MonoUb:K164-PCNA:RPA:RFC:(TT-CPD:AA-polydNMP)-DNA Template = complex of SPRTN, POLH:MonoUb:K164-PCNA:RPA:RFC:(TT-CPD:AA-polydNMP)-DNA Template
Evidence (PubMed): 22902628, 23042605, 22681887
Next: step 7

Step 7. SPRTN recruits VCP to monoUb:K164-PCNA associated with POLH
Inputs: SPRTN:POLH:MonoUb:K164-PCNA:RPA:RFC:(TT-CPD:AA-polydNMP)-DNA Template + NPLOC4:UFD1L:VCP
Outputs: NPLOC4:UFD1L:VCP:SPRTN:POLH:MonoUb:K164-PCNA:RPA:RFC:(TT-CPD:AA-polydNMP)-DNA Template
Compartment: nucleoplasm
Where:
  NPLOC4:UFD1L:VCP = complex of UFD1, NPLOC4, VCP hexamer
  VCP hexamer = complex of 6 VCP
  NPLOC4:UFD1L:VCP:SPRTN:POLH:MonoUb:K164-PCNA:RPA:RFC:(TT-CPD:AA-polydNMP)-DNA Template = complex of SPRTN:POLH:MonoUb:K164-PCNA:RPA:RFC:(TT-CPD:AA-polydNMP)-DNA Template, NPLOC4:UFD1L:VCP
Evidence (PubMed): 22902628, 23042607, 23042605
Next: step 8

Step 8. SPRTN:VCP-mediated release of POLH from monoUb:K164-PCNA
Inputs: NPLOC4:UFD1L:VCP:SPRTN:POLH:MonoUb:K164-PCNA:RPA:RFC:(TT-CPD:AA-polydNMP)-DNA Template + ATP
Outputs: ADP + NPLOC4:UFD1L:VPC:SPRTN:MonoUb:K164-PCNA:RPA:RFC:(TT-CPD:AA-polydNMP)-Template DNA + POLH
Compartment: nucleoplasm
Catalysed by: NPLOC4:UFD1L:VCP:SPRTN:POLH:MonoUb:K164-PCNA:RPA:RFC:(TT-CPD:AA-polydNMP)-DNA Template, ATP hydrolysis activity (active unit: VCP hexamer) (EC 3.6.1.3)
Where:
  NPLOC4:UFD1L:VPC:SPRTN:MonoUb:K164-PCNA:RPA:RFC:(TT-CPD:AA-polydNMP)-Template DNA = complex of SPRTN, Ghost homologue of (TT-CPD:AA-polydNMP)-DNA Template, NPLOC4:UFD1L:VCP, MonoUb:K164-PCNA:RPA:RFC
Evidence (PubMed): 23042607, 23042605, 16139798, 24768535

Participating genes (18): NPLOC4, PCNA, POLH, RCHY1, RFC1, RFC2, RFC3, RFC4, RFC5, RPA1, RPA2, RPA3, RPS27A, SPRTN, UBA52, UBC, UFD1, VCP

Pathway: Translesion Synthesis by POLH
Reactome R-SSC-110320; GO: error-free translesion synthesis (GO:0070987)

Part of: Translesion synthesis by Y family DNA polymerases bypasses lesions on DNA template

Evidence (PubMed): 10856253, 10369688